Organism: Panicum hallii
Source: MapMan bin assignment (PLAZA 5.0)

Genes assigned to this bin (2):
- Pahal.1G256100
- Pahal.7G140900

MapMan bin: Cell cycle organisation > organelle division > mitochondrion and peroxisome division > mitochondrial fission factor (NETWORK/ELM1)
Identifier: 13.6.2.4
Parent bin: Cell cycle organisation > organelle division > mitochondrion and peroxisome division
